# Coenzyme metabolism > chlorophyll metabolism > chlorophyll catabolism > PAO-phyllobilin pathway > pheophytin pheophorbide hydrolase (PPH)

Organism: Allium sativum
Source: MapMan bin assignment (PLAZA 5.0)

Genes assigned to this bin (2):
- Asa3G03709
- Asa3G05001

Identifier: 7.13.2.5.2
Parent bin: Coenzyme metabolism > chlorophyll metabolism > chlorophyll catabolism > PAO-phyllobilin pathway
